Reactions with no subsystem in Holospora undulata HU1
Subsystem of EMBL GEMs Holospora undulata HU1, a genome-scale metabolic model of Holospora undulata HU1. It holds 6 reactions.

1. Acetaldehyde:ferredoxin oxidoreductase (AOR_CL)
   Acetaldehyde + H2O + Ferredoxin (oxidized form 4:2) -> Acetate + 3 H+ + Ferredoxin (reduced form 4:2)  (cytosol)

2. Acetohydroxy acid isomeroreductase (KARA1i), EC 1.1.1.86
   (S)-2-Acetolactate + H+ + NADPH -> (R)-2,3-Dihydroxy-3-methylbutanoate + NADP+  (cytosol)

3. 3-ketoacyl-CoA thiolase (KAT7), EC 2.3.1.9
   3-Oxohexadecanoyl-CoA + CoA -> Acetyl-CoA + Tetradecanoyl-CoA (n-C14:0CoA)  (cytosol)

4. Hydroxymethylglutaryl CoA synthase (ir) (HMGCOASi), EC 2.3.3.10
   Acetoacetyl-CoA + Acetyl-CoA + H2O -> CoA + H+ + Hydroxymethylglutaryl CoA  (cytosol)

5. Hydroxymethylglutaryl CoA reductase (ir) (HMGCOARi), EC 1.1.1.34
   2 H+ + 2 NADPH + Hydroxymethylglutaryl CoA -> CoA + 2 NADP+ + R Mevalonate  (cytosol)

6. Biomass reaction (Growth)
   0.000215957 10-Formyltetrahydrofolate + 0.497466 L-Alanine + 0.000215957 S-Adenosyl-L-methionine + 0.286451 L-Arginine + 0.233442 L-Asparagine + 0.233442 L-Aspartate + 52.4155 ATP + 0.00504062 Calcium + 0.00504062 Chloride + 0.000557809 CoA + 9.68419e-05 Co2+ + 0.129292 CTP + 0.000686609 Cu2+ + 0.0886878 L-Cysteine + 0.0253397 DATP + 0.0261638 DCTP + 0.0261638 DGTP + 0.0253397 DTTP + 0.000215957 FAD + 0.00650293 Fe2+ + 0.00756142 Fe3+ + 0.254849 L-Glutamine + 0.254849 L-Glutamate + 0.59329 Glycine + 0.208303 GTP + 47.0666 H2O + 0.0917461 L-Histidine + 0.281354 L-Isoleucine + 0.189029 Potassium + 0.436303 L-Leucine + 0.332324 L-Lysine + 0.148832 L-Methionine + 0.00840103 Magnesium + 0.000215957 5,10-Methylenetetrahydrofolate + 0.000669178 Mn2+ + 9.68419e-05 Menaquinol 8 + 0.00177318 NAD+ + 0.000432883 NADP+ + 0.179414 L-Phenylalanine + 0.214074 L-Proline + 0.000215957 Pyridoxal 5'-phosphate + 0.000215957 Riboflavin + 0.208977 L-Serine + 0.004201 Sulfate + 0.000215957 5,6,7,8-Tetrahydrofolate + 0.000215957 Thiamine diphosphate + 0.245675 L-Threonine + 0.0550478 L-Tryptophan + 0.133541 L-Tyrosine + 0.0968419 Undecaprenyl-diphospho-N-acetylmuramoyl-(N-acetylglucosamine)-L-ala-D-glu-meso-2,6-diaminopimeloyl-D-ala-D-ala + 0.139553 UTP + 0.409798 L-Valine + 0.000330231 Zinc -> 52.2462 ADP + 52.2462 H+ + 52.242 Phosphate + 0.749462 Diphosphate  (cytosol)